Organism: Medicago truncatula
Source: MapMan bin assignment (PLAZA 5.0)

Genes assigned to this bin (1):
- Medtr4g099290

MapMan bin: Nucleotide metabolism > purines > catabolism > ureidoglycine aminohydrolase
Identifier: 6.1.5.9
Parent bin: Nucleotide metabolism > purines > catabolism
